Organism: Ananas comosus
Source: MapMan bin assignment (PLAZA 5.0)

Genes assigned to this bin (1):
- LOC109705885 (beta-1,3-galactosyltransferase GALT1)

MapMan bin: Protein modification > glycosylation > N-linked glycosylation > complex N-glycan maturation > beta-1,3-galactosyltransferase
Identifier: 18.1.1.6.9
Parent bin: Protein modification > glycosylation > N-linked glycosylation > complex N-glycan maturation
